Pathway: Glycolysis / Gluconeogenesis - Nitrosospira lacus
KEGG pathway nlc00010
Organism: Nitrosospira lacus (Prokaryotes > Bacteria > Betaproteobacteria > Nitrosospira)
The steps and any description are KEGG's general ones. This genome's genes are matched to them by orthology.
Class: Metabolism > Carbohydrate metabolism

[Glycolysis (Embden-Meyerhof pathway), glucose => pyruvate (module M00001, complete in this genome)]
Step 1: alpha-D-Glucose => alpha-D-Glucose 6-phosphate. ATP + alpha-D-Glucose <=> ADP + alpha-D-Glucose 6-phosphate (R01786, EC 2.7.1.2). Catalysed by glucokinase: glk (EBAPG3_012080).
Step 2: alpha-D-Glucose 6-phosphate <=> D-Fructose 6-phosphate (R13199, EC 5.3.1.9). Catalysed by glucose-6-phosphate isomerase: EBAPG3_004355.
Step 3: D-Fructose 6-phosphate => D-Fructose 1,6-bisphosphate. ATP + D-Fructose 6-phosphate <=> ADP + D-Fructose 1,6-bisphosphate (R00756, EC 2.7.1.11). Catalysed by ATP-dependent phosphofructokinase / diphosphate-dependent phosphofructokinase: EBAPG3_005905.
Step 4: D-Fructose 1,6-bisphosphate <=> Glycerone phosphate + D-Glyceraldehyde 3-phosphate (R01068, EC 4.1.2.13). Catalysed by fructose-bisphosphate aldolase, class I: EBAPG3_007330; fructose-bisphosphate aldolase, class II: EBAPG3_004025.
Step 5: Glycerone phosphate <=> D-Glyceraldehyde 3-phosphate. D-Glyceraldehyde 3-phosphate <=> Glycerone phosphate (R01015, EC 5.3.1.1). Catalysed by triosephosphate isomerase (TIM): EBAPG3_012525.
Step 6: D-Glyceraldehyde 3-phosphate <=> 3-Phospho-D-glyceroyl phosphate. D-Glyceraldehyde 3-phosphate + Orthophosphate + NAD+ <=> 3-Phospho-D-glyceroyl phosphate + NADH + H+ (R01061, EC 1.2.1.12). Catalysed by glyceraldehyde 3-phosphate dehydrogenase (phosphorylating): gap (EBAPG3_004040).
Step 7: 3-Phospho-D-glyceroyl phosphate <=> 3-Phospho-D-glycerate. ATP + 3-Phospho-D-glycerate <=> ADP + 3-Phospho-D-glyceroyl phosphate (R01512, EC 2.7.2.3). Catalysed by phosphoglycerate kinase: pgk (EBAPG3_004035).
Step 8: 3-Phospho-D-glycerate <=> 2-Phospho-D-glycerate. 2-Phospho-D-glycerate <=> 3-Phospho-D-glycerate (R01518, EC 5.4.2.11). Catalysed by 2,3-bisphosphoglycerate-dependent phosphoglycerate mutase: gpmA (EBAPG3_012365), gpmA (EBAPG3_000900).
Step 9: 2-Phospho-D-glycerate <=> Phosphoenolpyruvate. 2-Phospho-D-glycerate <=> Phosphoenolpyruvate + H2O (R00658, EC 4.2.1.11). Catalysed by enolase 1/2/3: EBAPG3_007720.
Step 10: Phosphoenolpyruvate => Pyruvate. ATP + Pyruvate <=> ADP + Phosphoenolpyruvate (R00200, EC 2.7.1.40). Catalysed by pyruvate kinase: EBAPG3_007920, pyk (EBAPG3_004030), pyk (EBAPG3_008365).

[Pyruvate oxidation, pyruvate => acetyl-CoA (module M00307, complete in this genome)]
Step 1: Pyruvate + Thiamin diphosphate => 2-(alpha-Hydroxyethyl)thiamine diphosphate. Pyruvate + Thiamin diphosphate <=> 2-(alpha-Hydroxyethyl)thiamine diphosphate + CO2 (R00014, EC 1.2.4.1). Catalysed by pyruvate dehydrogenase E1 component subunit alpha: pdhA (EBAPG3_014420); pyruvate dehydrogenase E1 component subunit beta: EBAPG3_014415; pyruvate dehydrogenase E1 component: aceE (EBAPG3_003890).
Step 2: 2-(alpha-Hydroxyethyl)thiamine diphosphate + Enzyme N6-(lipoyl)lysine <=> [Dihydrolipoyllysine-residue acetyltransferase] S-acetyldihydrolipoyllysine + Thiamin diphosphate (R03270, EC 1.2.4.1). Catalysed by pyruvate dehydrogenase E1 component subunit alpha: pdhA; pyruvate dehydrogenase E1 component subunit beta: EBAPG3_014415; pyruvate dehydrogenase E1 component: aceE.
Step 3: [Dihydrolipoyllysine-residue acetyltransferase] S-acetyldihydrolipoyllysine <=> Acetyl-CoA + Enzyme N6-(dihydrolipoyl)lysine. Acetyl-CoA + Enzyme N6-(dihydrolipoyl)lysine <=> CoA + [Dihydrolipoyllysine-residue acetyltransferase] S-acetyldihydrolipoyllysine (R02569, EC 2.3.1.12). Catalysed by pyruvate dehydrogenase E2 component (dihydrolipoyllysine-residue acetyltransferase): aceF (EBAPG3_003895), EBAPG3_014410.
- Alternative to steps 1-3: Pyruvate => Acetyl-CoA. Pyruvate + CoA + NAD+ <=> Acetyl-CoA + CO2 + NADH + H+ (R00209, EC 1.2.1.104). Catalysed by pyruvate dehydrogenase E1 component subunit alpha: pdhA; pyruvate dehydrogenase E1 component subunit beta: EBAPG3_014415; pyruvate dehydrogenase E1 component: aceE; dihydrolipoyl dehydrogenase: EBAPG3_013380, lpdA (EBAPG3_004765), lpdA (EBAPG3_006340); pyruvate dehydrogenase E2 component (dihydrolipoyllysine-residue acetyltransferase): aceF, EBAPG3_014410.
Step 4: Enzyme N6-(dihydrolipoyl)lysine <=> Enzyme N6-(lipoyl)lysine. Enzyme N6-(dihydrolipoyl)lysine + NAD+ <=> Enzyme N6-(lipoyl)lysine + NADH + H+ (R07618, EC 1.8.1.4). Catalysed by dihydrolipoyl dehydrogenase: EBAPG3_013380, lpdA.

[Further reactions]
- beta-D-Glucose => beta-D-Glucose 6-phosphate. ATP + beta-D-Glucose <=> ADP + beta-D-Glucose 6-phosphate (R01600, EC 2.7.1.2). Catalysed by glucokinase: glk.
- alpha-D-Glucose 6-phosphate <=> beta-D-Glucose 6-phosphate (R02739, EC 5.1.3.15, 5.3.1.9). Catalysed by glucose-6-phosphate 1-epimerase: EBAPG3_010140; glucose-6-phosphate isomerase: EBAPG3_004355.
- alpha-D-Glucose 6-phosphate <=> beta-D-Fructose 6-phosphate (R02740, EC 5.3.1.9). Catalysed by glucose-6-phosphate isomerase: EBAPG3_004355.
- D-Fructose 6-phosphate <=> D-Fructose 1,6-bisphosphate. Diphosphate + D-Fructose 6-phosphate <=> Orthophosphate + D-Fructose 1,6-bisphosphate (R00764, EC 2.7.1.90). Catalysed by ATP-dependent phosphofructokinase / diphosphate-dependent phosphofructokinase: EBAPG3_005905.
- Pyruvate <=> Phosphoenolpyruvate. ATP + Pyruvate + H2O <=> AMP + Phosphoenolpyruvate + Orthophosphate (R00199, EC 2.7.9.2). Catalysed by pyruvate, water dikinase: EBAPG3_012955.
- Acetate => Acetyl-CoA. ATP + Acetate + CoA <=> AMP + Diphosphate + Acetyl-CoA (R00235, EC 6.2.1.1). Catalysed by acetyl-CoA synthetase: acs (EBAPG3_012045), EBAPG3_014425.
- Acetaldehyde <=> Acetate. Acetaldehyde + NAD+ + H2O <=> Acetate + NADH + H+ (R00710, EC 1.2.1.3). Catalysed by aldehyde dehydrogenase (NAD+): EBAPG3_008575.
- Ethanol <=> Acetaldehyde. Ethanol + NADP+ <=> Acetaldehyde + NADPH + H+ (R00746, EC 1.1.1.2). Catalysed by alcohol/geraniol dehydrogenase (NADP+): EBAPG3_007870.
- Ethanol <=> Acetaldehyde. Ethanol + NAD+ <=> Acetaldehyde + NADH + H+ (R00754, EC 1.1.1.1). Catalysed by S-(hydroxymethyl)glutathione dehydrogenase / alcohol dehydrogenase: EBAPG3_014565; alcohol dehydrogenase, propanol-preferring: EBAPG3_007040.
- D-Glucose 1-phosphate <=> alpha-D-Glucose 6-phosphate (R00959, EC 5.4.2.2). Catalysed by phosphoglucomutase: EBAPG3_004345; phosphomannomutase / phosphoglucomutase: EBAPG3_012670.

[Modules complete in this genome]
- Glycolysis, core module involving three-carbon compounds (M00002)
- Glycolysis (Embden-Meyerhof pathway), glucose => pyruvate (M00001)
- Pyruvate oxidation, pyruvate => acetyl-CoA (M00307)
